Biotin metabolism in Ignisphaera aggregans (strain DSM 17230 / JCM 13409 / AQ1.S1)
Subsystem of Path2Models BMID000000140894, a genome-scale metabolic model of Ignisphaera aggregans (strain DSM 17230 / JCM 13409 / AQ1.S1). It holds 2 reactions and 1 gene.
The model assigns no subsystems; reactions are grouped by the KEGG pathway of their KEGG reaction, so a group may be only a fragment of its pathway. Arrows are two-way because the pipeline did not curate directions.

reaction | equation | compartment | EC | gene rule | PMID
MNXR48741_i: Biotinyl-5'-AMP:apo-[carboxylase] ligase (AMP-forming) | H(+) + AMP + Holo-[carboxylase] <-> biotinyl-5'-AMP + Apo-[carboxylase] | intracellular | 6.3.4.10, 6.3.4.11, 6.3.4.15, 6.3.4.9 | Igag_0963 | -
MNXR934_i: biotin:CoA ligase (AMP-forming) | H(+) + ATP + biotin <-> diphosphate(3-) + biotinyl-5'-AMP | intracellular | 6.2.1.11, 6.3.4.10, 6.3.4.11, 6.3.4.15, 6.3.4.9 | Igag_0963 | -